Bacterial secretion system - Glacieibacterium megasporae
KEGG pathway pmea03070
Organism: Glacieibacterium megasporae (Prokaryotes > Bacteria > Alphaproteobacteria > Glacieibacterium)
Genes are placed on KEGG's reference pathway by orthology. The organism may not use every step.
Class: Environmental Information Processing > Membrane transport

Genes
KTC28_03560: TolC family outer membrane protein [K12340]
KTC28_15955: TolC family protein [K12340]
KTC28_16535: TolC family protein [K12340]
gspD (KTC28_00325): type II secretion system secretin GspD [K02453]
gspD (KTC28_11955): type II secretion system secretin GspD [K02453]
KTC28_00330: signaling protein [K02452]
KTC28_00365: type II secretion system F family protein [K02455]
KTC28_11915: type II secretion system F family protein [K02455]
gspG (KTC28_00345): type II secretion system major pseudopilin GspG [K02456]
gspG (KTC28_11920): type II secretion system major pseudopilin GspG [K02456]
KTC28_00340: prepilin-type N-terminal cleavage/methylation domain-containing protein [K02457]
gspI (KTC28_00335): type II secretion system minor pseudopilin GspI [K02458]
KTC28_11930: hypothetical protein [K02458]
KTC28_00380: prepilin-type N-terminal cleavage/methylation domain-containing protein [K02459]
KTC28_11935: prepilin-type N-terminal cleavage/methylation domain-containing protein [K02459]
KTC28_00385: general secretion pathway protein GspK [K02460]
KTC28_11960: general secretion pathway protein GspK [K02460]
KTC28_11940: PilN domain-containing protein [K02461]
KTC28_00350: general secretion pathway protein GspL [K02461]
KTC28_00355: type II secretion system protein M [K02462]
KTC28_00360: GspE/PulE family protein [K02454; EC 7.4.2.8]
KTC28_11910: GspE/PulE family protein [K02454; EC 7.4.2.8]
secD (KTC28_17750): protein translocase subunit SecD [K03072]
secF (KTC28_17740): protein translocase subunit SecF [K03074]
secE (KTC28_09150): preprotein translocase subunit SecE [K03073]
secG (KTC28_12835): preprotein translocase subunit SecG [K03075]
secY (KTC28_08770): preprotein translocase subunit SecY [K03076]
yajC (KTC28_17755): preprotein translocase subunit YajC [K03210]
yidC (KTC28_06870): membrane protein insertase YidC [K03217]
secA (KTC28_08635): preprotein translocase subunit SecA [K03070; EC 7.4.2.8]
ftsY (KTC28_18090): signal recognition particle-docking protein FtsY [K03110]
secB (KTC28_03020): protein-export chaperone SecB [K03071]
ffh (KTC28_18245): signal recognition particle protein [K03106; EC 3.6.5.4]
KTC28_07900: twin-arginine translocase TatA/TatE family subunit [K03116]
tatB (KTC28_07905): Sec-independent protein translocase protein TatB [K03117]
tatC (KTC28_07910): twin-arginine translocase subunit TatC [K03118]
vgrG (KTC28_06350): type VI secretion system tip protein VgrG [K11904]
KTC28_16305: type VI secretion system tube protein Hcp [K11903]
KTC28_06345: type VI secretion system tube protein Hcp [K11903]
KTC28_18405: type VI secretion system tube protein Hcp [K11903]
KTC28_19435: type VI secretion system tube protein Hcp [K11903]
tssM (KTC28_06370): type VI secretion system membrane subunit TssM [K11891]
icmH (KTC28_06365): type IVB secretion system protein IcmH/DotU [K11892]
tssH (KTC28_16280): type VI secretion system ATPase TssH [K11907]
tssH (KTC28_06340): type VI secretion system ATPase TssH [K11907]
tagH (KTC28_06355): type VI secretion system-associated FHA domain protein TagH [K11913]
